Organism: Populus trichocarpa
Source: MapMan bin assignment (PLAZA 5.0)

Chlorophyllase (2):
LOC18109913, LOC7474174

Dephytylase (1):
LOC18108369

7-hydroxymethyl a reductase (1):
LOC7477016

B reductase complex (2):
LOC7486871, LOC7458766

PAO-phyllobilin pathway (10):
- LOC18098257 (pheophorbide a oxygenase, chloroplastic)
- LOC18099608 (magnesium dechelatase SGRL, chloroplastic)
- LOC18101949 (pheophorbide a oxygenase, chloroplastic)
- LOC7462586 (red chlorophyll catabolite reductase)
- LOC7465829 (protein STAY-GREEN homolog, chloroplastic)
- LOC7466435 (magnesium dechelatase SGRL, chloroplastic)
- LOC7467359 (pheophytinase, chloroplastic)
- LOC7478087 (protein STAY-GREEN homolog, chloroplastic)
- LOC7483116 (red chlorophyll catabolite reductase, chloroplastic)
- LOC7483117 (red chlorophyll catabolite reductase-like)

MapMan bin: Coenzyme metabolism > chlorophyll metabolism > chlorophyll catabolism
Identifier: 7.13.2
Parent bin: Coenzyme metabolism > chlorophyll metabolism
Child terms with annotated genes: Coenzyme metabolism > chlorophyll metabolism > chlorophyll catabolism > chlorophyllase (CLH) (2); Coenzyme metabolism > chlorophyll metabolism > chlorophyll catabolism > chlorophyll dephytylase (CLD) (1); Coenzyme metabolism > chlorophyll metabolism > chlorophyll catabolism > 7-hydroxymethyl chlorophyll(ide) a reductase (HCAR) (1); Coenzyme metabolism > chlorophyll metabolism > chlorophyll catabolism > chlorophyll b reductase complex (2); Coenzyme metabolism > chlorophyll metabolism > chlorophyll catabolism > PAO-phyllobilin pathway (10)
